MapMan bin: Cell cycle organisation > mitosis and meiosis > chromatin condensation > condensin II complex > component CAP-H2
Species: Phyllostachys edulis
Database: MapMan bin assignment (PLAZA 5.0)
Identifier: 13.3.1.3.3
Parent bin: Cell cycle organisation > mitosis and meiosis > chromatin condensation > condensin II complex

Genes assigned to this bin (2):
- PH02Gene22961
- PH02Gene43507
